GMP biosynthesis via salvage pathway in Vineibacter terrae

Class: Purine metabolism. Proteins placed by automatic annotation (unreviewed entries).

Sub-pathway: GMP from guanine
Step 1 of 1: hypoxanthine phosphoribosyltransferase (EC 2.4.2.8); xanthine phosphoribosyltransferase (EC 2.4.2.22). Genes: gpt (FHP25_20775, A0A5C8PIU3)
  GMP + diphosphate = guanine + 5-phospho-alpha-D-ribose 1-diphosphate [RHEA:25424]
  IMP + diphosphate = hypoxanthine + 5-phospho-alpha-D-ribose 1-diphosphate [RHEA:17973]
  XMP + diphosphate = xanthine + 5-phospho-alpha-D-ribose 1-diphosphate [RHEA:10800]
